Organism: Manihot esculenta
Source: MapMan bin assignment (MapMan store resource 540)

Subgroup 1 (5):
- LOC110600586 (endoplasmic reticulum-Golgi intermediate compartment protein 3)
- LOC110616587 (endoplasmic reticulum-Golgi intermediate compartment protein 3)
- LOC110606913 (endoplasmic reticulum-Golgi intermediate compartment protein 3)
- LOC110609722 (endoplasmic reticulum-Golgi intermediate compartment protein 3)
- LOC110622189 (endoplasmic reticulum-Golgi intermediate compartment protein 3)

Subgroup 2 (2):
- LOC110606913 (endoplasmic reticulum-Golgi intermediate compartment protein 3)
- LOC110622189 (endoplasmic reticulum-Golgi intermediate compartment protein 3)

Subgroup 3 (1):
- LOC110612137 (protein disulfide isomerase-like 5-4)

K/HDEL-signature (4):
LOC110604475, LOC110610835, LOC110621255, LOC110628869

Membrane (8):
LOC110626808, LOC110606248, LOC110629158, LOC110615759, LOC110606667, LOC110627396, LOC110613718, LOC110601415

MapMan bin: Vesicle trafficking > retrograde trafficking > protein cargo receptor activities
Identifier: 22.2.2
Parent bin: Vesicle trafficking > retrograde trafficking
Child terms with annotated genes: Vesicle trafficking > retrograde trafficking > protein cargo receptor activities > cargo receptor (ERV-A) (5); Vesicle trafficking > retrograde trafficking > protein cargo receptor activities > cargo receptor (ERV-B) (2); Vesicle trafficking > retrograde trafficking > protein cargo receptor activities > cargo receptor (PDI-C) (1); Vesicle trafficking > retrograde trafficking > protein cargo receptor activities > K/HDEL-signature cargo receptor (ERD2) (4); Vesicle trafficking > retrograde trafficking > protein cargo receptor activities > membrane protein cargo receptor (RER1) (8)
